Organism: Brevundimonas alba. Proteins placed by automatic annotation (unreviewed entries).

Sub-pathway: protein N(6)-(lipoyl)lysine from octanoyl-[acyl-carrier-protein]
Step 1 of 2: lipoyl(octanoyl) transferase (EC 2.3.1.181). Genes: lipB (GGQ87_002003, A0A7X5YKT0)
  octanoyl-[ACP] + L-lysyl-[protein] = N(6)-octanoyl-L-lysyl-[protein] + holo-[ACP] + H(+) [RHEA:17665]
Step 2 of 2: lipoyl synthase (EC 2.8.1.8). Genes: lipA (GGQ87_002662, A0A7X6BPE1)
  [[Fe-S] cluster scaffold protein carrying a second [4Fe-4S](2+) cluster] + N(6)-octanoyl-L-lysyl-[protein] + 2 oxidized [2Fe-2S]-[ferredoxin] + 2 S-adenosyl-L-methionine + 4 H(+) = [[Fe-S] cluster scaffold protein] + N(6)-[(R)-dihydrolipoyl]-L-lysyl-[protein] + 4 Fe(3+) + 2 hydrogen sulfide + 2 5'-deoxyadenosine + 2 L-methionine + 2 reduced [2Fe-2S]-[ferredoxin] [RHEA:16585]

Pathway: protein lipoylation via endogenous pathway (protein modification) in Brevundimonas alba.
